Cell cycle organisation > DNA replication > elongation > DNA polymerase alpha complex
Digitaria exilis, MapMan bin assignment (PLAZA 5.0)

Identifier: 13.2.3.1
Parent bin: Cell cycle organisation > DNA replication > elongation
Child terms with annotated genes: Cell cycle organisation > DNA replication > elongation > DNA polymerase alpha complex > catalytic component POLA1 (4); Cell cycle organisation > DNA replication > elongation > DNA polymerase alpha complex > replication fork tethering component POLA2 (2); Cell cycle organisation > DNA replication > elongation > DNA polymerase alpha complex > primase component POLA3 (4); Cell cycle organisation > DNA replication > elongation > DNA polymerase alpha complex > primase component POLA4 (2)

Cell cycle organisation > DNA replication > elongation > DNA polymerase alpha complex > catalytic component POLA1 (4):
- Dexi1A01G0013700
- Dexi1B01G0012890
- Dexi5A01G0033560
- Dexi5B01G0033770

Cell cycle organisation > DNA replication > elongation > DNA polymerase alpha complex > replication fork tethering component POLA2 (2):
- Dexi3A01G0006580
- Dexi3B01G0006550

Cell cycle organisation > DNA replication > elongation > DNA polymerase alpha complex > primase component POLA3 (4):
- Dexi7A01G0004490
- Dexi7B01G0005390
- Dexi2B01G0024430
- Dexi2A01G0025830

Cell cycle organisation > DNA replication > elongation > DNA polymerase alpha complex > primase component POLA4 (2):
- Dexi3B01G0027250
- Dexi3A01G0026440
